CMP-3-deoxy-D-manno-octulosonate biosynthesis in Flavobacterium indicum GPTSA100-9 = DSM 17447

Class: Nucleotide-sugar biosynthesis. Proteins placed by automatic annotation (unreviewed entries).

Sub-pathway: CMP-3-deoxy-D-manno-octulosonate from 3-deoxy-D-manno-octulosonate and CTP
Step 1 of 1: 3-deoxy-manno-octulosonate cytidylyltransferase (EC 2.7.7.38). Genes: kdsB (KQS_06710, H8XQK3)
  3-deoxy-alpha-D-manno-oct-2-ulosonate + CTP = CMP-3-deoxy-beta-D-manno-octulosonate + diphosphate [RHEA:23448]
